One subsystem of EMBL GEMs Carnobacterium jeotgali MS3, a genome-scale metabolic model of Carnobacterium jeotgali MS3: 6 reactions and 6 genes.
The model file names no subsystems; reactions are grouped by the subsystem or pathway that their identifiers have in BiGG, VMH, KEGG or MetaCyc, so a group may be only a fragment of its pathway.

1. Beta-glucosidase, EC 3.2.1.74
   H2O + Cellobiose → 2 D-Glucose  (cytosol)
   Genes: WP_007722966.1

2. Beta-glucoside kinase
   ATP + H2O + Cellobiose → ADP + D-Glucose 6-phosphate + D-Glucose + H+  (cytosol)
   Genes: WP_007725110.1

3. Beta-fructofuranosidase
   H2O + Alpha,alpha'-Trehalose 6-phosphate → D-Fructose + D-Glucose 6-phosphate  (cytosol)
   Genes: WP_007722914.1

4. Maltose 6  phosphate glucosidase, EC 3.2.1.122
   H2O + Maltose 6'-phosphate → D-Glucose 6-phosphate + D-Glucose  (cytosol)
   Genes: WP_007722914.1

5. Alpha glucosidase, EC 3.2.1.20
   H2O + Maltose → 2 D-Glucose  (cytosol)
   Genes: WP_007725604.1 or WP_035050148.1

6. Maltose phosphorylase, EC 2.4.1.8
   Maltose + Phosphate → D-Glucose + Beta D Glucose 1 phosphate  (cytosol)
   Genes: WP_007722784.1

Subsystem: Starch and sucrose metabolism